# RNA biosynthesis > transcriptional regulation > transcription factor (HRT)

Organism: Brassica oleracea
Source: MapMan bin assignment (PLAZA 5.0)

Genes assigned to this bin (1):
- BolC9t57684H

Identifier: 15.5.40
Parent bin: RNA biosynthesis > transcriptional regulation
